Organism: Solanum lycopersicum
Source: MapMan bin assignment (MapMan store resource 539)

Subgroup 1 (4):
- Solyc11g022380
- LOC101259347 (phosphoinositide phosphatase SAC3-like)
- LOC101248857 (phosphoinositide phosphatase SAC2)
- Solyc12g049540

Subgroup 2 (4):
LOC101255650, LOC101251565, Solyc10g076590, Solyc10g076580

Subgroup 3 (1):
LOC101268595

MapMan bin: Multi-process regulation > phosphatidylinositol and inositol phosphate system > degradation > SAC phosphoinositide phosphatase activities
Identifier: 27.6.2.6
Parent bin: Multi-process regulation > phosphatidylinositol and inositol phosphate system > degradation
Child terms with annotated genes: Multi-process regulation > phosphatidylinositol and inositol phosphate system > degradation > SAC phosphoinositide phosphatase activities > SAC-group-I phosphoinositide 3,5-phosphatase (4); Multi-process regulation > phosphatidylinositol and inositol phosphate system > degradation > SAC phosphoinositide phosphatase activities > SAC-group-II  phosphoinositide 3-/4-phosphatase (4); Multi-process regulation > phosphatidylinositol and inositol phosphate system > degradation > SAC phosphoinositide phosphatase activities > SAC-group-III phosphoinositide phosphatase (1)
